Mycobacterium tuberculosis KZN 605

Carbohydrate-active enzymes of this genome, by CAZy family (locus or protein name [GenBank protein]).
Taxonomy ID: 478435
Lineage: cellular organisms; Bacteria; Bacillati; Actinomycetota; Actinomycetes; Mycobacteriales; Mycobacteriaceae; Mycobacterium; Mycobacterium tuberculosis complex; Mycobacterium tuberculosis
Glycoside Hydrolases (GH) in 31 proteins; GlycosylTransferases (GT) in 45 proteins; Carbohydrate Esterases (CE) in 16 proteins; Carbohydrate-Binding Modules (CBM) in 6 proteins

GH3 (2): TBXG_000188 [AFM47568.1]; TBXG_000240 [AFM47621.1]
GH5 (1): TBXG_000863 [AFM48252.1]
GH6 (1): TBXG_000061 [AFM47437.1]
GH12 (1): TBXG_002874 (fragment) [AFM50285.1]
GH13 (4): TBXG_002631 [AFM50044.1]; TBXG_001488 [AFM48887.1]; TBXG_002396 [AFM49805.1]; TBXG_000127 [AFM47505.1]
GH15 (1): TBXG_001558 [AFM48957.1]
GH16 (1): TBXG_000318 [AFM47700.1]
GH38 (1): TBXG_000652 [AFM48042.1]
GH57 (1): TBXG_000928 [AFM48318.1]
GH65 (2): TBXG_003427 [AFM50853.1]; TBXG_001964 [AFM49373.1]
GH76 (1): TBXG_000367 [AFM47750.1]
GH77 (1): TBXG_002196 [AFM49605.1]
GH92 (1): TBXG_000587 [AFM47974.1]
GH183 (2): TBXG_002222 [AFM49631.1]; TBXG_003722 [AFM51157.1]
GHnc (8): TBXG_003102 [AFM50517.1]; TBXG_003915 [AFM51350.1]; TBXG_002945 [AFM50357.1]; TBXG_002092 [AFM49502.1]; TBXG_001508 [AFM48907.1]; TBXG_002731 [AFM50143.1]; TBXG_001572 [AFM48971.1]; TBXG_001434 [AFM48834.1]
GT1 (6): TBXG_002434 [AFM49843.1]; TBXG_001003 [AFM48398.1]; TBXG_000999 (fragment) [AFM48394.1]; TBXG_002432 [AFM49841.1]; TBXG_003976 (fragment) [AFM48393.1]; TBXG_001227 [AFM48623.1]
GT2 (14): TBXG_001004 [AFM48399.1]; TBXG_003799 [AFM51234.1]; TBXG_000702 [AFM48091.1]; TBXG_002438 [AFM49847.1]; TBXG_002443 [AFM49852.1]; TBXG_001915 [AFM49324.1]; TBXG_002458 [AFM49868.1]; TBXG_003803 [AFM51238.1]; TBXG_003640 [AFM51073.1]; TBXG_003293 [AFM50715.1]; TBXG_002441 [AFM49850.1]; TBXG_002439 [AFM49848.1]; TBXG_003825 [AFM51260.1]; TBXG_000542 [AFM47927.1]
GT4 (7): TBXG_000487 [AFM47871.1]; TBXG_000927 [AFM48317.1]; TBXG_000227 [AFM47607.1]; TBXG_002750 [AFM50162.1]; TBXG_001776 [AFM49183.1]; TBXG_001350 [AFM48747.1]; TBXG_000559 [AFM47945.1]
GT20 (1): TBXG_003506 [AFM50937.1]
GT28 (1): TBXG_001810 [AFM49216.1]
GT35 (1): TBXG_002630 [AFM50043.1]
GT39 (1): TBXG_002965 [AFM50376.1]
GT51 (2): TBXG_003695 [AFM51130.1]; TBXG_000049 [AFM47426.1]
GT53 (3): TBXG_003810 [AFM51245.1]; TBXG_003812 [AFM51247.1]; TBXG_003811 [AFM51246.1]
GT81 (1): TBXG_002754 [AFM50166.1]
GT83 (1): TBXG_002341 [AFM49750.1]
GT85 (1): TBXG_003809 [AFM51244.1]
GT87 (2): TBXG_002803 [AFM50214.1]; TBXG_001783 [AFM49190.1]
GT89 (1): TBXG_003822 [AFM51257.1]
GT119 (2): TBXG_001809 [AFM49215.1]; TBXG_000017 [AFM47393.1]
GTnc (1): TBXG_002433 [AFM49842.1]
CE1 (6): TBXG_003022 (fragment) [AFM50433.1]; TBXG_003023 (fragment) [AFM50434.1]; TBXG_003820 [AFM51255.1]; TBXG_000130 [AFM47508.1]; TBXG_002090 [AFM49500.1]; TBXG_003821 [AFM51256.1]
CE4 (1): TBXG_002868 [AFM50279.1]
CE5 (6): TBXG_003474 [AFM50902.1]; TBXG_002219 (probable fragment) [AFM49629.1]; TBXG_003473 [AFM50901.1]; TBXG_003739 [AFM51174.1]; TBXG_001666 [AFM49068.1]; TBXG_001988 [AFM49398.1]
CE9 (1): TBXG_003361 [AFM50783.1]
CE14 (2): TBXG_002885 [AFM50295.1]; TBXG_002791 [AFM50202.1]
CBM2 (1): TBXG_001985 [AFM49394.1]
CBM13 (1): TBXG_002541 [AFM49951.1]
CBM48+GH13 (3): TBXG_002395 [AFM49804.1]; TBXG_002397 [AFM49806.1]; TBXG_002632 [AFM50045.1]
CBM50+CBM50+CBM50 (1): TBXG_002673 [AFM50085.1]